One subsystem of ecModel (Yeast-Species-GEMs, ec_Tetrapisispora_blattae_GEM), a genome-scale metabolic model of Henningerozyma blattae: 193 reactions and 20 genes (part 1 of 2).

1. myo-inositol-1-phosphate synthase, EC 5.5.1.4
   D-glucose 6-phosphate => 1D-myo-inositol 1-phosphate  (cytoplasm)
   Genes: INO1

2. myo-inositol 1-phosphatase (No1)
   1D-myo-inositol 1-phosphate + H2O + 0.0005787 prot_I2GXF9 => myo-inositol + phosphate  (cytoplasm)
   Genes: INM1

3. phosphatidylinositol 4-kinase (1-16:0, 2-16:1), nucleus, EC 2.7.1.67
   ATP + 1-phosphatidyl-1D-myo-inositol (1-16:0, 2-16:1) => ADP + H+ + 1-phosphatidyl-1D-myo-inositol 4-phosphate (1-16:0, 2-16:1)  (nucleus)
   Genes: PIK1

4. PI 4-P 5-kinase (1-16:0, 2-16:1), nucleus, EC 2.7.1.68
   ATP + 1-phosphatidyl-1D-myo-inositol 4-phosphate (1-16:0, 2-16:1) => ADP + H+ + 1-phosphatidyl-1D-myo-inositol 4,5-bisphosphate (1-16:0, 2-16:1)  (nucleus)
   Genes: MSS4

5. PI 4,5-P2 phospholipase C (1-16:0, 2-16:1), nucleus (No1)
   H2O [nucleus] + 1-phosphatidyl-1D-myo-inositol 4,5-bisphosphate (1-16:0, 2-16:1) [nucleus] + 3.2023e-07 prot_I2GWJ1 [cytoplasm] => 1D-myo-inositol 1,4,5-trisphosphate [nucleus] + H+ [nucleus] + diglyceride (1-16:0, 2-16:1) [nucleus]
   Genes: PLC1

6. inositol-1,4,5-triphosphate 6-kinase, nucleus (No1)
   1D-myo-inositol 1,4,5-trisphosphate [nucleus] + ATP [nucleus] + H+ [nucleus] + 7.8468e-07 prot_I2H7N9 [cytoplasm] => 1D-myo-inositol 1,4,5,6-tetrakisphosphate [nucleus] + ADP [nucleus]
   Genes: ARG82

7. inositol-1,4,5,6- tetrakisphosphate 3-kinase, nucleus (No1)
   1D-myo-inositol 1,4,5,6-tetrakisphosphate [nucleus] + ATP [nucleus] + H+ [nucleus] + 7.8468e-07 prot_I2H7N9 [cytoplasm] => ADP [nucleus] + myo-inositol 1,3,4,5,6-pentakisphosphate [nucleus]
   Genes: ARG82

8. inositol-1,3,4,5,6-pentakisphosphate 2-kinase (No1)
   ATP [nucleus] + H+ [nucleus] + myo-inositol 1,3,4,5,6-pentakisphosphate [nucleus] + 0.00037844 prot_I2GVF4 [cytoplasm] => ADP [nucleus] + myo-inositol hexakisphosphate [nucleus]
   Genes: IPK1

9. inositol-1,4,5-trisphosphate 3-kinase, nucleus (No1)
   1D-myo-inositol 1,4,5-trisphosphate [nucleus] + ATP [nucleus] + H+ [nucleus] + 7.8468e-07 prot_I2H7N9 [cytoplasm] => 1D-myo-inositol 1,3,4,5-tetrakisphosphate [nucleus] + ADP [nucleus]
   Genes: ARG82

10. inositol-1,3,4,5-triphosphate 6-kinase, nucleus (No1)
   1D-myo-inositol 1,3,4,5-tetrakisphosphate [nucleus] + ATP [nucleus] + H+ [nucleus] + 7.8468e-07 prot_I2H7N9 [cytoplasm] => ADP [nucleus] + myo-inositol 1,3,4,5,6-pentakisphosphate [nucleus]
   Genes: ARG82

11. phosphatidylinositol 4-kinase (1-16:1, 2-16:1), nucleus, EC 2.7.1.67
   ATP + 1-phosphatidyl-1D-myo-inositol (1-16:1, 2-16:1) => ADP + H+ + 1-phosphatidyl-1D-myo-inositol 4-phosphate (1-16:1, 2-16:1)  (nucleus)
   Genes: PIK1

12. PI 4-P 5-kinase (1-16:1, 2-16:1), nucleus, EC 2.7.1.68
   ATP + 1-phosphatidyl-1D-myo-inositol 4-phosphate (1-16:1, 2-16:1) => ADP + H+ + 1-phosphatidyl-1D-myo-inositol 4,5-bisphosphate (1-16:1, 2-16:1)  (nucleus)
   Genes: MSS4

13. PI 4,5-P2 phospholipase C (1-16:1, 2-16:1), nucleus (No1)
   H2O [nucleus] + 1-phosphatidyl-1D-myo-inositol 4,5-bisphosphate (1-16:1, 2-16:1) [nucleus] + 3.2023e-07 prot_I2GWJ1 [cytoplasm] => 1D-myo-inositol 1,4,5-trisphosphate [nucleus] + H+ [nucleus] + diglyceride (1-16:1, 2-16:1) [nucleus]
   Genes: PLC1

14. phosphatidylinositol 4-kinase (1-18:0, 2-16:1), nucleus, EC 2.7.1.67
   ATP + 1-phosphatidyl-1D-myo-inositol (1-18:0, 2-16:1) => ADP + H+ + 1-phosphatidyl-1D-myo-inositol 4-phosphate (1-18:0, 2-16:1)  (nucleus)
   Genes: PIK1

15. PI 4-P 5-kinase (1-18:0, 2-16:1), nucleus, EC 2.7.1.68
   ATP + 1-phosphatidyl-1D-myo-inositol 4-phosphate (1-18:0, 2-16:1) => ADP + H+ + 1-phosphatidyl-1D-myo-inositol 4,5-bisphosphate (1-18:0, 2-16:1)  (nucleus)
   Genes: MSS4

16. PI 4,5-P2 phospholipase C (1-18:0, 2-16:1), nucleus (No1)
   H2O [nucleus] + 1-phosphatidyl-1D-myo-inositol 4,5-bisphosphate (1-18:0, 2-16:1) [nucleus] + 3.2023e-07 prot_I2GWJ1 [cytoplasm] => 1D-myo-inositol 1,4,5-trisphosphate [nucleus] + H+ [nucleus] + diglyceride (1-18:0, 2-16:1) [nucleus]
   Genes: PLC1

17. phosphatidylinositol 4-kinase (1-18:1, 2-16:1), nucleus, EC 2.7.1.67
   ATP + 1-phosphatidyl-1D-myo-inositol (1-18:1, 2-16:1) => ADP + H+ + 1-phosphatidyl-1D-myo-inositol 4-phosphate (1-18:1, 2-16:1)  (nucleus)
   Genes: PIK1

18. PI 4-P 5-kinase (1-18:1, 2-16:1), nucleus, EC 2.7.1.68
   ATP + 1-phosphatidyl-1D-myo-inositol 4-phosphate (1-18:1, 2-16:1) => ADP + H+ + 1-phosphatidyl-1D-myo-inositol 4,5-bisphosphate (1-18:1, 2-16:1)  (nucleus)
   Genes: MSS4

19. PI 4,5-P2 phospholipase C (1-18:1, 2-16:1), nucleus (No1)
   H2O [nucleus] + 1-phosphatidyl-1D-myo-inositol 4,5-bisphosphate (1-18:1, 2-16:1) [nucleus] + 3.2023e-07 prot_I2GWJ1 [cytoplasm] => 1D-myo-inositol 1,4,5-trisphosphate [nucleus] + H+ [nucleus] + diglyceride (1-18:1, 2-16:1) [nucleus]
   Genes: PLC1

20. phosphatidylinositol 4-kinase (1-16:0, 2-18:1), nucleus, EC 2.7.1.67
   ATP + 1-phosphatidyl-1D-myo-inositol (1-16:0, 2-18:1) => ADP + H+ + 1-phosphatidyl-1D-myo-inositol 4-phosphate (1-16:0, 2-18:1)  (nucleus)
   Genes: PIK1

21. PI 4-P 5-kinase (1-16:0, 2-18:1), nucleus, EC 2.7.1.68
   ATP + 1-phosphatidyl-1D-myo-inositol 4-phosphate (1-16:0, 2-18:1) => ADP + H+ + 1-phosphatidyl-1D-myo-inositol 4,5-bisphosphate (1-16:0, 2-18:1)  (nucleus)
   Genes: MSS4

22. PI 4,5-P2 phospholipase C (1-16:0, 2-18:1), nucleus (No1)
   H2O [nucleus] + 1-phosphatidyl-1D-myo-inositol 4,5-bisphosphate (1-16:0, 2-18:1) [nucleus] + 3.2023e-07 prot_I2GWJ1 [cytoplasm] => 1D-myo-inositol 1,4,5-trisphosphate [nucleus] + H+ [nucleus] + diglyceride (1-16:0, 2-18:1) [nucleus]
   Genes: PLC1

23. phosphatidylinositol 4-kinase (1-16:1, 2-18:1), nucleus, EC 2.7.1.67
   ATP + 1-phosphatidyl-1D-myo-inositol (1-16:1, 2-18:1) => ADP + H+ + 1-phosphatidyl-1D-myo-inositol 4-phosphate (1-16:1, 2-18:1)  (nucleus)
   Genes: PIK1

24. PI 4-P 5-kinase (1-16:1, 2-18:1), nucleus, EC 2.7.1.68
   ATP + 1-phosphatidyl-1D-myo-inositol 4-phosphate (1-16:1, 2-18:1) => ADP + H+ + 1-phosphatidyl-1D-myo-inositol 4,5-bisphosphate (1-16:1, 2-18:1)  (nucleus)
   Genes: MSS4

25. PI 4,5-P2 phospholipase C (1-16:1, 2-18:1), nucleus (No1)
   H2O [nucleus] + 1-phosphatidyl-1D-myo-inositol 4,5-bisphosphate (1-16:1, 2-18:1) [nucleus] + 3.2023e-07 prot_I2GWJ1 [cytoplasm] => 1D-myo-inositol 1,4,5-trisphosphate [nucleus] + H+ [nucleus] + diglyceride (1-16:1, 2-18:1) [nucleus]
   Genes: PLC1

26. phosphatidylinositol 4-kinase (1-18:0, 2-18:1), nucleus, EC 2.7.1.67
   ATP + 1-phosphatidyl-1D-myo-inositol (1-18:0, 2-18:1) => ADP + H+ + 1-phosphatidyl-1D-myo-inositol 4-phosphate (1-18:0, 2-18:1)  (nucleus)
   Genes: PIK1

27. PI 4-P 5-kinase (1-18:0, 2-18:1), nucleus, EC 2.7.1.68
   ATP + 1-phosphatidyl-1D-myo-inositol 4-phosphate (1-18:0, 2-18:1) => ADP + H+ + 1-phosphatidyl-1D-myo-inositol 4,5-bisphosphate (1-18:0, 2-18:1)  (nucleus)
   Genes: MSS4

28. PI 4,5-P2 phospholipase C (1-18:0, 2-18:1), nucleus (No1)
   H2O [nucleus] + 1-phosphatidyl-1D-myo-inositol 4,5-bisphosphate (1-18:0, 2-18:1) [nucleus] + 3.2023e-07 prot_I2GWJ1 [cytoplasm] => 1D-myo-inositol 1,4,5-trisphosphate [nucleus] + H+ [nucleus] + diglyceride (1-18:0, 2-18:1) [nucleus]
   Genes: PLC1

29. phosphatidylinositol 4-kinase (1-18:1, 2-18:1), nucleus, EC 2.7.1.67
   ATP + 1-phosphatidyl-1D-myo-inositol (1-18:1, 2-18:1) => ADP + H+ + 1-phosphatidyl-1D-myo-inositol 4-phosphate (1-18:1, 2-18:1)  (nucleus)
   Genes: PIK1

30. PI 4-P 5-kinase (1-18:1, 2-18:1), nucleus, EC 2.7.1.68
   ATP + 1-phosphatidyl-1D-myo-inositol 4-phosphate (1-18:1, 2-18:1) => ADP + H+ + 1-phosphatidyl-1D-myo-inositol 4,5-bisphosphate (1-18:1, 2-18:1)  (nucleus)
   Genes: MSS4

31. PI 4,5-P2 phospholipase C (1-18:1, 2-18:1), nucleus (No1)
   H2O [nucleus] + 1-phosphatidyl-1D-myo-inositol 4,5-bisphosphate (1-18:1, 2-18:1) [nucleus] + 3.2023e-07 prot_I2GWJ1 [cytoplasm] => 1D-myo-inositol 1,4,5-trisphosphate [nucleus] + H+ [nucleus] + diglyceride (1-18:1, 2-18:1) [nucleus]
   Genes: PLC1

32. PI 3-P phosphatase (1-16:0, 2-16:1), ER membrane, EC 3.1.3.-
   H2O + 1-phosphatidyl-1D-myo-inositol 3-phosphate (1-16:0, 2-16:1) => phosphate + 1-phosphatidyl-1D-myo-inositol (1-16:0, 2-16:1)  (endoplasmic reticulum membrane)
   Genes: SAC1

33. PI 3-P phosphatase (1-16:1, 2-16:1), ER membrane, EC 3.1.3.-
   H2O + 1-phosphatidyl-1D-myo-inositol 3-phosphate (1-16:1, 2-16:1) => phosphate + 1-phosphatidyl-1D-myo-inositol (1-16:1, 2-16:1)  (endoplasmic reticulum membrane)
   Genes: SAC1

34. PI 3-P phosphatase (1-18:0, 2-16:1), ER membrane, EC 3.1.3.-
   H2O + 1-phosphatidyl-1D-myo-inositol 3-phosphate (1-18:0, 2-16:1) => phosphate + 1-phosphatidyl-1D-myo-inositol (1-18:0, 2-16:1)  (endoplasmic reticulum membrane)
   Genes: SAC1

35. PI 3-P phosphatase (1-18:1, 2-16:1), ER membrane, EC 3.1.3.-
   H2O + 1-phosphatidyl-1D-myo-inositol 3-phosphate (1-18:1, 2-16:1) => phosphate + 1-phosphatidyl-1D-myo-inositol (1-18:1, 2-16:1)  (endoplasmic reticulum membrane)
   Genes: SAC1

36. PI 3-P phosphatase (1-16:0, 2-18:1), ER membrane, EC 3.1.3.-
   H2O + 1-phosphatidyl-1D-myo-inositol 3-phosphate (1-16:0, 2-18:1) => phosphate + 1-phosphatidyl-1D-myo-inositol (1-16:0, 2-18:1)  (endoplasmic reticulum membrane)
   Genes: SAC1

37. PI 3-P phosphatase (1-16:1, 2-18:1), ER membrane, EC 3.1.3.-
   H2O + 1-phosphatidyl-1D-myo-inositol 3-phosphate (1-16:1, 2-18:1) => phosphate + 1-phosphatidyl-1D-myo-inositol (1-16:1, 2-18:1)  (endoplasmic reticulum membrane)
   Genes: SAC1

38. PI 3-P phosphatase (1-18:0, 2-18:1), ER membrane, EC 3.1.3.-
   H2O + 1-phosphatidyl-1D-myo-inositol 3-phosphate (1-18:0, 2-18:1) => phosphate + 1-phosphatidyl-1D-myo-inositol (1-18:0, 2-18:1)  (endoplasmic reticulum membrane)
   Genes: SAC1

39. PI 3-P phosphatase (1-18:1, 2-18:1), ER membrane, EC 3.1.3.-
   H2O + 1-phosphatidyl-1D-myo-inositol 3-phosphate (1-18:1, 2-18:1) => phosphate + 1-phosphatidyl-1D-myo-inositol (1-18:1, 2-18:1)  (endoplasmic reticulum membrane)
   Genes: SAC1

40. PI 3-P phosphatase (1-16:0, 2-16:1), Golgi membrane, EC 3.1.3.-
   H2O + 1-phosphatidyl-1D-myo-inositol 3-phosphate (1-16:0, 2-16:1) => phosphate + 1-phosphatidyl-1D-myo-inositol (1-16:0, 2-16:1)  (Golgi membrane)
   Genes: SAC1

41. phosphatidylinositol 4-kinase (1-16:0, 2-16:1), Golgi membrane, EC 2.7.1.67
   1-phosphatidyl-1D-myo-inositol (1-16:0, 2-16:1) + ATP => H+ + ADP + 1-phosphatidyl-1D-myo-inositol 4-phosphate (1-16:0, 2-16:1)  (Golgi membrane)
   Genes: FRQ1 and PIK1

42. PI 4-P phosphatase (1-16:0, 2-16:1), Golgi membrane, EC 3.1.3.-
   H2O + 1-phosphatidyl-1D-myo-inositol 4-phosphate (1-16:0, 2-16:1) => phosphate + 1-phosphatidyl-1D-myo-inositol (1-16:0, 2-16:1)  (Golgi membrane)
   Genes: SAC1

43. PI 3-P phosphatase (1-16:1, 2-16:1), Golgi membrane, EC 3.1.3.-
   H2O + 1-phosphatidyl-1D-myo-inositol 3-phosphate (1-16:1, 2-16:1) => phosphate + 1-phosphatidyl-1D-myo-inositol (1-16:1, 2-16:1)  (Golgi membrane)
   Genes: SAC1

44. phosphatidylinositol 4-kinase (1-16:1, 2-16:1), Golgi membrane, EC 2.7.1.67
   ATP + 1-phosphatidyl-1D-myo-inositol (1-16:1, 2-16:1) => H+ + ADP + 1-phosphatidyl-1D-myo-inositol 4-phosphate (1-16:1, 2-16:1)  (Golgi membrane)
   Genes: FRQ1 and PIK1

45. PI 4-P phosphatase (1-16:1, 2-16:1), Golgi membrane, EC 3.1.3.-
   H2O + 1-phosphatidyl-1D-myo-inositol 4-phosphate (1-16:1, 2-16:1) => phosphate + 1-phosphatidyl-1D-myo-inositol (1-16:1, 2-16:1)  (Golgi membrane)
   Genes: SAC1

46. PI 3-P phosphatase (1-18:0, 2-16:1), Golgi membrane, EC 3.1.3.-
   H2O + 1-phosphatidyl-1D-myo-inositol 3-phosphate (1-18:0, 2-16:1) => phosphate + 1-phosphatidyl-1D-myo-inositol (1-18:0, 2-16:1)  (Golgi membrane)
   Genes: SAC1

47. phosphatidylinositol 4-kinase (1-18:0, 2-16:1), Golgi membrane, EC 2.7.1.67
   ATP + 1-phosphatidyl-1D-myo-inositol (1-18:0, 2-16:1) => H+ + ADP + 1-phosphatidyl-1D-myo-inositol 4-phosphate (1-18:0, 2-16:1)  (Golgi membrane)
   Genes: FRQ1 and PIK1

48. PI 4-P phosphatase (1-18:0, 2-16:1), Golgi membrane, EC 3.1.3.-
   H2O + 1-phosphatidyl-1D-myo-inositol 4-phosphate (1-18:0, 2-16:1) => phosphate + 1-phosphatidyl-1D-myo-inositol (1-18:0, 2-16:1)  (Golgi membrane)
   Genes: SAC1

49. PI 3-P phosphatase (1-18:1, 2-16:1), Golgi membrane, EC 3.1.3.-
   H2O + 1-phosphatidyl-1D-myo-inositol 3-phosphate (1-18:1, 2-16:1) => phosphate + 1-phosphatidyl-1D-myo-inositol (1-18:1, 2-16:1)  (Golgi membrane)
   Genes: SAC1

50. phosphatidylinositol 4-kinase (1-18:1, 2-16:1), Golgi membrane, EC 2.7.1.67
   ATP + 1-phosphatidyl-1D-myo-inositol (1-18:1, 2-16:1) => H+ + ADP + 1-phosphatidyl-1D-myo-inositol 4-phosphate (1-18:1, 2-16:1)  (Golgi membrane)
   Genes: FRQ1 and PIK1

51. PI 4-P phosphatase (1-18:1, 2-16:1), Golgi membrane, EC 3.1.3.-
   H2O + 1-phosphatidyl-1D-myo-inositol 4-phosphate (1-18:1, 2-16:1) => phosphate + 1-phosphatidyl-1D-myo-inositol (1-18:1, 2-16:1)  (Golgi membrane)
   Genes: SAC1

52. PI 3-P phosphatase (1-16:0, 2-18:1), Golgi membrane, EC 3.1.3.-
   H2O + 1-phosphatidyl-1D-myo-inositol 3-phosphate (1-16:0, 2-18:1) => phosphate + 1-phosphatidyl-1D-myo-inositol (1-16:0, 2-18:1)  (Golgi membrane)
   Genes: SAC1

53. phosphatidylinositol 4-kinase (1-16:0, 2-18:1), Golgi membrane, EC 2.7.1.67
   ATP + 1-phosphatidyl-1D-myo-inositol (1-16:0, 2-18:1) => H+ + ADP + 1-phosphatidyl-1D-myo-inositol 4-phosphate (1-16:0, 2-18:1)  (Golgi membrane)
   Genes: FRQ1 and PIK1

54. PI 4-P phosphatase (1-16:0, 2-18:1), Golgi membrane, EC 3.1.3.-
   H2O + 1-phosphatidyl-1D-myo-inositol 4-phosphate (1-16:0, 2-18:1) => phosphate + 1-phosphatidyl-1D-myo-inositol (1-16:0, 2-18:1)  (Golgi membrane)
   Genes: SAC1

55. PI 3-P phosphatase (1-16:1, 2-18:1), Golgi membrane, EC 3.1.3.-
   H2O + 1-phosphatidyl-1D-myo-inositol 3-phosphate (1-16:1, 2-18:1) => phosphate + 1-phosphatidyl-1D-myo-inositol (1-16:1, 2-18:1)  (Golgi membrane)
   Genes: SAC1

56. phosphatidylinositol 4-kinase (1-16:1, 2-18:1), Golgi membrane, EC 2.7.1.67
   ATP + 1-phosphatidyl-1D-myo-inositol (1-16:1, 2-18:1) => H+ + ADP + 1-phosphatidyl-1D-myo-inositol 4-phosphate (1-16:1, 2-18:1)  (Golgi membrane)
   Genes: FRQ1 and PIK1

57. PI 4-P phosphatase (1-16:1, 2-18:1), Golgi membrane, EC 3.1.3.-
   H2O + 1-phosphatidyl-1D-myo-inositol 4-phosphate (1-16:1, 2-18:1) => phosphate + 1-phosphatidyl-1D-myo-inositol (1-16:1, 2-18:1)  (Golgi membrane)
   Genes: SAC1

58. PI 3-P phosphatase (1-18:0, 2-18:1), Golgi membrane, EC 3.1.3.-
   H2O + 1-phosphatidyl-1D-myo-inositol 3-phosphate (1-18:0, 2-18:1) => phosphate + 1-phosphatidyl-1D-myo-inositol (1-18:0, 2-18:1)  (Golgi membrane)
   Genes: SAC1

59. phosphatidylinositol 4-kinase (1-18:0, 2-18:1), Golgi membrane, EC 2.7.1.67
   ATP + 1-phosphatidyl-1D-myo-inositol (1-18:0, 2-18:1) => H+ + ADP + 1-phosphatidyl-1D-myo-inositol 4-phosphate (1-18:0, 2-18:1)  (Golgi membrane)
   Genes: FRQ1 and PIK1

60. PI 4-P phosphatase (1-18:0, 2-18:1), Golgi membrane, EC 3.1.3.-
   H2O + 1-phosphatidyl-1D-myo-inositol 4-phosphate (1-18:0, 2-18:1) => phosphate + 1-phosphatidyl-1D-myo-inositol (1-18:0, 2-18:1)  (Golgi membrane)
   Genes: SAC1

61. PI 3-P phosphatase (1-18:1, 2-18:1), Golgi membrane, EC 3.1.3.-
   H2O + 1-phosphatidyl-1D-myo-inositol 3-phosphate (1-18:1, 2-18:1) => phosphate + 1-phosphatidyl-1D-myo-inositol (1-18:1, 2-18:1)  (Golgi membrane)
   Genes: SAC1

62. phosphatidylinositol 4-kinase (1-18:1, 2-18:1), Golgi membrane, EC 2.7.1.67
   ATP + 1-phosphatidyl-1D-myo-inositol (1-18:1, 2-18:1) => H+ + ADP + 1-phosphatidyl-1D-myo-inositol 4-phosphate (1-18:1, 2-18:1)  (Golgi membrane)
   Genes: FRQ1 and PIK1

63. PI 4-P phosphatase (1-18:1, 2-18:1), Golgi membrane, EC 3.1.3.-
   H2O + 1-phosphatidyl-1D-myo-inositol 4-phosphate (1-18:1, 2-18:1) => phosphate + 1-phosphatidyl-1D-myo-inositol (1-18:1, 2-18:1)  (Golgi membrane)
   Genes: SAC1

64. PI 3,5-P2 phosphatase (1-16:0, 2-16:1), cell envelope, EC 3.1.3.-, 3.1.3.36
   H2O + 1-phosphatidyl-1D-myo-inositol 3,5-bisphosphate (1-16:0, 2-16:1) => 1-phosphatidyl-1D-myo-inositol 3-phosphate (1-16:0, 2-16:1) + phosphate  (cell envelope)
   Genes: INP52 or INP53

65. PI 3-P phosphatase (1-16:0, 2-16:1), cell envelope, EC 3.1.3.-, 3.1.3.36
   H2O + 1-phosphatidyl-1D-myo-inositol 3-phosphate (1-16:0, 2-16:1) => 1-phosphatidyl-1D-myo-inositol (1-16:0, 2-16:1) + phosphate  (cell envelope)
   Genes: INP52 or INP53

66. phosphatidylinositol 4-kinase (1-16:0, 2-16:1), cell envelope, EC 2.7.1.67
   ATP + 1-phosphatidyl-1D-myo-inositol (1-16:0, 2-16:1) => H+ + ADP + 1-phosphatidyl-1D-myo-inositol 4-phosphate (1-16:0, 2-16:1)  (cell envelope)
   Genes: STT4

67. PI 4-P 5-kinase (1-16:0, 2-16:1), cell envelope, EC 2.7.1.68
   ATP + 1-phosphatidyl-1D-myo-inositol 4-phosphate (1-16:0, 2-16:1) => H+ + ADP + 1-phosphatidyl-1D-myo-inositol 4,5-bisphosphate (1-16:0, 2-16:1)  (cell envelope)
   Genes: MSS4

68. PI 4,5-P2 phosphatase (1-16:0, 2-16:1), cell envelope, EC 3.1.3.-, 3.1.3.36
   1-phosphatidyl-1D-myo-inositol 4,5-bisphosphate (1-16:0, 2-16:1) + H2O => 1-phosphatidyl-1D-myo-inositol 4-phosphate (1-16:0, 2-16:1) + phosphate  (cell envelope)
   Genes: INP51 or INP52 or INP53

69. PI 4-P phosphatase (1-16:0, 2-16:1), cell envelope, EC 3.1.3.-, 3.1.3.36
   1-phosphatidyl-1D-myo-inositol 4-phosphate (1-16:0, 2-16:1) + H2O => 1-phosphatidyl-1D-myo-inositol (1-16:0, 2-16:1) + phosphate  (cell envelope)
   Genes: INP52 or INP53

70. PI 3,5-P2 phosphatase (1-16:1, 2-16:1), cell envelope, EC 3.1.3.-, 3.1.3.36
   H2O + 1-phosphatidyl-1D-myo-inositol 3,5-bisphosphate (1-16:1, 2-16:1) => phosphate + 1-phosphatidyl-1D-myo-inositol 3-phosphate (1-16:1, 2-16:1)  (cell envelope)
   Genes: INP52 or INP53

71. PI 3-P phosphatase (1-16:1, 2-16:1), cell envelope, EC 3.1.3.-, 3.1.3.36
   H2O + 1-phosphatidyl-1D-myo-inositol 3-phosphate (1-16:1, 2-16:1) => 1-phosphatidyl-1D-myo-inositol (1-16:1, 2-16:1) + phosphate  (cell envelope)
   Genes: INP52 or INP53

72. phosphatidylinositol 4-kinase (1-16:1, 2-16:1), cell envelope, EC 2.7.1.67
   ATP + 1-phosphatidyl-1D-myo-inositol (1-16:1, 2-16:1) => H+ + ADP + 1-phosphatidyl-1D-myo-inositol 4-phosphate (1-16:1, 2-16:1)  (cell envelope)
   Genes: STT4

73. PI 4-P 5-kinase (1-16:1, 2-16:1), cell envelope, EC 2.7.1.68
   ATP + 1-phosphatidyl-1D-myo-inositol 4-phosphate (1-16:1, 2-16:1) => H+ + ADP + 1-phosphatidyl-1D-myo-inositol 4,5-bisphosphate (1-16:1, 2-16:1)  (cell envelope)
   Genes: MSS4

74. PI 4,5-P2 phosphatase (1-16:1, 2-16:1), cell envelope, EC 3.1.3.-, 3.1.3.36
   1-phosphatidyl-1D-myo-inositol 4,5-bisphosphate (1-16:1, 2-16:1) + H2O => 1-phosphatidyl-1D-myo-inositol 4-phosphate (1-16:1, 2-16:1) + phosphate  (cell envelope)
   Genes: INP51 or INP52 or INP53

75. PI 4-P phosphatase (1-16:1, 2-16:1), cell envelope, EC 3.1.3.-, 3.1.3.36
   1-phosphatidyl-1D-myo-inositol 4-phosphate (1-16:1, 2-16:1) + H2O => 1-phosphatidyl-1D-myo-inositol (1-16:1, 2-16:1) + phosphate  (cell envelope)
   Genes: INP52 or INP53

76. PI 3,5-P2 phosphatase (1-18:0, 2-16:1), cell envelope, EC 3.1.3.-, 3.1.3.36
   H2O + 1-phosphatidyl-1D-myo-inositol 3,5-bisphosphate (1-18:0, 2-16:1) => phosphate + 1-phosphatidyl-1D-myo-inositol 3-phosphate (1-18:0, 2-16:1)  (cell envelope)
   Genes: INP52 or INP53

77. PI 3-P phosphatase (1-18:0, 2-16:1), cell envelope, EC 3.1.3.-, 3.1.3.36
   H2O + 1-phosphatidyl-1D-myo-inositol 3-phosphate (1-18:0, 2-16:1) => 1-phosphatidyl-1D-myo-inositol (1-18:0, 2-16:1) + phosphate  (cell envelope)
   Genes: INP52 or INP53

78. phosphatidylinositol 4-kinase (1-18:0, 2-16:1), cell envelope, EC 2.7.1.67
   ATP + 1-phosphatidyl-1D-myo-inositol (1-18:0, 2-16:1) => H+ + ADP + 1-phosphatidyl-1D-myo-inositol 4-phosphate (1-18:0, 2-16:1)  (cell envelope)
   Genes: STT4

79. PI 4-P 5-kinase (1-18:0, 2-16:1), cell envelope, EC 2.7.1.68
   ATP + 1-phosphatidyl-1D-myo-inositol 4-phosphate (1-18:0, 2-16:1) => H+ + ADP + 1-phosphatidyl-1D-myo-inositol 4,5-bisphosphate (1-18:0, 2-16:1)  (cell envelope)
   Genes: MSS4

80. PI 4,5-P2 phosphatase (1-18:0, 2-16:1), cell envelope, EC 3.1.3.-, 3.1.3.36
   1-phosphatidyl-1D-myo-inositol 4,5-bisphosphate (1-18:0, 2-16:1) + H2O => 1-phosphatidyl-1D-myo-inositol 4-phosphate (1-18:0, 2-16:1) + phosphate  (cell envelope)
   Genes: INP51 or INP52 or INP53

81. PI 4-P phosphatase (1-18:0, 2-16:1), cell envelope, EC 3.1.3.-, 3.1.3.36
   1-phosphatidyl-1D-myo-inositol 4-phosphate (1-18:0, 2-16:1) + H2O => 1-phosphatidyl-1D-myo-inositol (1-18:0, 2-16:1) + phosphate  (cell envelope)
   Genes: INP52 or INP53

82. PI 3,5-P2 phosphatase (1-18:1, 2-16:1), cell envelope, EC 3.1.3.-, 3.1.3.36
   H2O + 1-phosphatidyl-1D-myo-inositol 3,5-bisphosphate (1-18:1, 2-16:1) => phosphate + 1-phosphatidyl-1D-myo-inositol 3-phosphate (1-18:1, 2-16:1)  (cell envelope)
   Genes: INP52 or INP53

83. PI 3-P phosphatase (1-18:1, 2-16:1), cell envelope, EC 3.1.3.-, 3.1.3.36
   H2O + 1-phosphatidyl-1D-myo-inositol 3-phosphate (1-18:1, 2-16:1) => 1-phosphatidyl-1D-myo-inositol (1-18:1, 2-16:1) + phosphate  (cell envelope)
   Genes: INP52 or INP53

84. phosphatidylinositol 4-kinase (1-18:1, 2-16:1), cell envelope, EC 2.7.1.67
   ATP + 1-phosphatidyl-1D-myo-inositol (1-18:1, 2-16:1) => H+ + ADP + 1-phosphatidyl-1D-myo-inositol 4-phosphate (1-18:1, 2-16:1)  (cell envelope)
   Genes: STT4

85. PI 4-P 5-kinase (1-18:1, 2-16:1), cell envelope, EC 2.7.1.68
   ATP + 1-phosphatidyl-1D-myo-inositol 4-phosphate (1-18:1, 2-16:1) => H+ + ADP + 1-phosphatidyl-1D-myo-inositol 4,5-bisphosphate (1-18:1, 2-16:1)  (cell envelope)
   Genes: MSS4

86. PI 4,5-P2 phosphatase (1-18:1, 2-16:1), cell envelope, EC 3.1.3.-, 3.1.3.36
   1-phosphatidyl-1D-myo-inositol 4,5-bisphosphate (1-18:1, 2-16:1) + H2O => 1-phosphatidyl-1D-myo-inositol 4-phosphate (1-18:1, 2-16:1) + phosphate  (cell envelope)
   Genes: INP51 or INP52 or INP53

87. PI 4-P phosphatase (1-18:1, 2-16:1), cell envelope, EC 3.1.3.-, 3.1.3.36
   1-phosphatidyl-1D-myo-inositol 4-phosphate (1-18:1, 2-16:1) + H2O => 1-phosphatidyl-1D-myo-inositol (1-18:1, 2-16:1) + phosphate  (cell envelope)
   Genes: INP52 or INP53

88. PI 3,5-P2 phosphatase (1-16:0, 2-18:1), cell envelope, EC 3.1.3.-, 3.1.3.36
   H2O + 1-phosphatidyl-1D-myo-inositol 3,5-bisphosphate (1-16:0, 2-18:1) => phosphate + 1-phosphatidyl-1D-myo-inositol 3-phosphate (1-16:0, 2-18:1)  (cell envelope)
   Genes: INP52 or INP53

89. PI 3-P phosphatase (1-16:0, 2-18:1), cell envelope, EC 3.1.3.-, 3.1.3.36
   H2O + 1-phosphatidyl-1D-myo-inositol 3-phosphate (1-16:0, 2-18:1) => 1-phosphatidyl-1D-myo-inositol (1-16:0, 2-18:1) + phosphate  (cell envelope)
   Genes: INP52 or INP53

90. phosphatidylinositol 4-kinase (1-16:0, 2-18:1), cell envelope, EC 2.7.1.67
   ATP + 1-phosphatidyl-1D-myo-inositol (1-16:0, 2-18:1) => H+ + ADP + 1-phosphatidyl-1D-myo-inositol 4-phosphate (1-16:0, 2-18:1)  (cell envelope)
   Genes: STT4

91. PI 4-P 5-kinase (1-16:0, 2-18:1), cell envelope, EC 2.7.1.68
   ATP + 1-phosphatidyl-1D-myo-inositol 4-phosphate (1-16:0, 2-18:1) => H+ + ADP + 1-phosphatidyl-1D-myo-inositol 4,5-bisphosphate (1-16:0, 2-18:1)  (cell envelope)
   Genes: MSS4

92. PI 4,5-P2 phosphatase (1-16:0, 2-18:1), cell envelope, EC 3.1.3.-, 3.1.3.36
   1-phosphatidyl-1D-myo-inositol 4,5-bisphosphate (1-16:0, 2-18:1) + H2O => 1-phosphatidyl-1D-myo-inositol 4-phosphate (1-16:0, 2-18:1) + phosphate  (cell envelope)
   Genes: INP51 or INP52 or INP53

93. PI 4-P phosphatase (1-16:0, 2-18:1), cell envelope, EC 3.1.3.-, 3.1.3.36
   1-phosphatidyl-1D-myo-inositol 4-phosphate (1-16:0, 2-18:1) + H2O => 1-phosphatidyl-1D-myo-inositol (1-16:0, 2-18:1) + phosphate  (cell envelope)
   Genes: INP52 or INP53

94. PI 3,5-P2 phosphatase (1-16:1, 2-18:1), cell envelope, EC 3.1.3.-, 3.1.3.36
   H2O + 1-phosphatidyl-1D-myo-inositol 3,5-bisphosphate (1-16:1, 2-18:1) => phosphate + 1-phosphatidyl-1D-myo-inositol 3-phosphate (1-16:1, 2-18:1)  (cell envelope)
   Genes: INP52 or INP53

95. PI 3-P phosphatase (1-16:1, 2-18:1), cell envelope, EC 3.1.3.-, 3.1.3.36
   H2O + 1-phosphatidyl-1D-myo-inositol 3-phosphate (1-16:1, 2-18:1) => 1-phosphatidyl-1D-myo-inositol (1-16:1, 2-18:1) + phosphate  (cell envelope)
   Genes: INP52 or INP53

96. phosphatidylinositol 4-kinase (1-16:1, 2-18:1), cell envelope, EC 2.7.1.67
   ATP + 1-phosphatidyl-1D-myo-inositol (1-16:1, 2-18:1) => H+ + ADP + 1-phosphatidyl-1D-myo-inositol 4-phosphate (1-16:1, 2-18:1)  (cell envelope)
   Genes: STT4

97. PI 4-P 5-kinase (1-16:1, 2-18:1), cell envelope, EC 2.7.1.68
   ATP + 1-phosphatidyl-1D-myo-inositol 4-phosphate (1-16:1, 2-18:1) => H+ + ADP + 1-phosphatidyl-1D-myo-inositol 4,5-bisphosphate (1-16:1, 2-18:1)  (cell envelope)
   Genes: MSS4

98. PI 4,5-P2 phosphatase (1-16:1, 2-18:1), cell envelope, EC 3.1.3.-, 3.1.3.36
   1-phosphatidyl-1D-myo-inositol 4,5-bisphosphate (1-16:1, 2-18:1) + H2O => 1-phosphatidyl-1D-myo-inositol 4-phosphate (1-16:1, 2-18:1) + phosphate  (cell envelope)
   Genes: INP51 or INP52 or INP53

99. PI 4-P phosphatase (1-16:1, 2-18:1), cell envelope, EC 3.1.3.-, 3.1.3.36
   1-phosphatidyl-1D-myo-inositol 4-phosphate (1-16:1, 2-18:1) + H2O => 1-phosphatidyl-1D-myo-inositol (1-16:1, 2-18:1) + phosphate  (cell envelope)
   Genes: INP52 or INP53

100. PI 3,5-P2 phosphatase (1-18:0, 2-18:1), cell envelope, EC 3.1.3.-, 3.1.3.36
   H2O + 1-phosphatidyl-1D-myo-inositol 3,5-bisphosphate (1-18:0, 2-18:1) => phosphate + 1-phosphatidyl-1D-myo-inositol 3-phosphate (1-18:0, 2-18:1)  (cell envelope)
   Genes: INP52 or INP53

101. PI 3-P phosphatase (1-18:0, 2-18:1), cell envelope, EC 3.1.3.-, 3.1.3.36
   H2O + 1-phosphatidyl-1D-myo-inositol 3-phosphate (1-18:0, 2-18:1) => 1-phosphatidyl-1D-myo-inositol (1-18:0, 2-18:1) + phosphate  (cell envelope)
   Genes: INP52 or INP53

102. phosphatidylinositol 4-kinase (1-18:0, 2-18:1), cell envelope, EC 2.7.1.67
   ATP + 1-phosphatidyl-1D-myo-inositol (1-18:0, 2-18:1) => H+ + ADP + 1-phosphatidyl-1D-myo-inositol 4-phosphate (1-18:0, 2-18:1)  (cell envelope)
   Genes: STT4

103. PI 4-P 5-kinase (1-18:0, 2-18:1), cell envelope, EC 2.7.1.68
   ATP + 1-phosphatidyl-1D-myo-inositol 4-phosphate (1-18:0, 2-18:1) => H+ + ADP + 1-phosphatidyl-1D-myo-inositol 4,5-bisphosphate (1-18:0, 2-18:1)  (cell envelope)
   Genes: MSS4

Subsystem: Inositol phosphate metabolism